# Biotin metabolism - Scardovia inopinata
KEGG pathway sij00780
Organism: Scardovia inopinata (Prokaryotes > Bacteria > Actinomycetota > Scardovia)
Derived from the reference map by orthology, which does not show that the pathway is active here.
Class: Metabolism > Metabolism of cofactors and vitamins

Reactions:
Biotin => Biotinyl-5'-AMP. ATP + Biotin <=> Diphosphate + Biotinyl-5'-AMP (R01074, EC 6.3.4.15). Catalysed by BirA family transcriptional regulator, biotin operon repressor / biotin---[acetyl-CoA-carboxylase] ligase: SCIP_0273.
Biotinyl-5'-AMP => Holo-[carboxylase]. Biotinyl-5'-AMP + Apo-[carboxylase] <=> AMP + Holo-[carboxylase] (R05145, EC 6.3.4.15). Catalysed by BirA family transcriptional regulator, biotin operon repressor / biotin---[acetyl-CoA-carboxylase] ligase: SCIP_0273.
